Organism: Streptomyces genisteinicus. Proteins placed by automatic annotation (unreviewed entries).

Sub-pathway: protein N(6)-(lipoyl)lysine from octanoyl-[acyl-carrier-protein]
Step 1 of 2: lipoyl(octanoyl) transferase (EC 2.3.1.181). Genes: lipB (IAG43_08430, A0A7H0HR00)
  octanoyl-[ACP] + L-lysyl-[protein] = N(6)-octanoyl-L-lysyl-[protein] + holo-[ACP] + H(+) [RHEA:17665]
Step 2 of 2: lipoyl synthase (EC 2.8.1.8). Genes: lipA (IAG43_08435, A0A7H0HR01)
  [[Fe-S] cluster scaffold protein carrying a second [4Fe-4S](2+) cluster] + N(6)-octanoyl-L-lysyl-[protein] + 2 oxidized [2Fe-2S]-[ferredoxin] + 2 S-adenosyl-L-methionine + 4 H(+) = [[Fe-S] cluster scaffold protein] + N(6)-[(R)-dihydrolipoyl]-L-lysyl-[protein] + 4 Fe(3+) + 2 hydrogen sulfide + 2 5'-deoxyadenosine + 2 L-methionine + 2 reduced [2Fe-2S]-[ferredoxin] [RHEA:16585]

Pathway: protein lipoylation via endogenous pathway (protein modification) in Streptomyces genisteinicus.
